EMBL GEMs Acinetobacter harbinensis HITLi 7: Reactions with no subsystem
Organism: Acinetobacter harbinensis HITLi 7
14 reactions and 10 genes.

reaction | equation | compartment | EC | gene rule | PMID
ALCD3: Alcohol dehydrogenase (propanol) | NAD+ + 1-Propanol ⇌ H+ + NADH + Propanal | cytosol | 1.1.1.202 | WP_039621891.1 | -
CYSS2 | O-Acetyl-L-serine + Thiosulfate → Acetate + S-Sulfo-L-cysteine | cytosol | 2.5.1.47 | WP_039623652.1 | -
ECOAH5_2: 3 hydroxyacyl CoA dehydratase  3 hydroxydodecanoyl CoA | (S)-3-Hydroxydodecanoyl-CoA ⇌ H2O + Trans Dodec 2 enoyl CoA | cytosol | - | WP_039623654.1 | -
FRNDPR2r_1: Ferredoxin : nadp reductase | H+ + NADH + 2 NADP+ + Ferredoxin (reduced form 4:2) → NAD+ + 2 NADPH + Ferredoxin (oxidized form 4:2) | cytosol | - | WP_039621395.1 | -
GRXR: Glutaredoxin reductase | Glutaredoxin (oxidized) + 2 Reduced glutathione → Glutaredoxin (reduced) + Oxidized glutathione | cytosol | 1.8.4.2 | WP_039621155.1 or WP_039622949.1 | -
GTHPe_1: Glutathione peroxidase | Oxidized glutathione + 2 H2O ⇌ 2 Reduced glutathione + Hydrogen peroxide | extracellular space | - | WP_039620243.1 | -
KAT2: 3-ketoacyl-CoA thiolase | 3-Oxohexanoyl-CoA + CoA → Acetyl-CoA + Butanoyl-CoA | cytosol | 2.3.1.9 | WP_039620123.1 or WP_039622622.1 or WP_039623555.1 | -
HMGCOASi: Hydroxymethylglutaryl CoA synthase (ir) | Acetoacetyl-CoA + Acetyl-CoA + H2O → CoA + H+ + Hydroxymethylglutaryl CoA | cytosol | 2.3.3.10 | - | -
KAT3: 3-ketoacyl-CoA thiolase | 3-Oxooctanoyl-CoA + CoA → Acetyl-CoA + Hexanoyl-CoA (n-C6:0CoA) | cytosol | 2.3.1.9 | WP_039620123.1 or WP_039622622.1 | -
KAT4: 3-ketoacyl-CoA thiolase | 3-Oxodecanoyl-CoA + CoA → Acetyl-CoA + Octanoyl-CoA (n-C8:0CoA) | cytosol | 2.3.1.9 | WP_039620123.1 or WP_039622622.1 | -
KAT5: 3-ketoacyl-CoA thiolase | 3-Oxododecanoyl-CoA + CoA → Acetyl-CoA + Decanoyl-CoA (n-C10:0CoA) | cytosol | 2.3.1.9 | WP_039620123.1 or WP_039622622.1 | -
KAT6: 3-ketoacyl-CoA thiolase | 3-Oxotetradecanoyl-CoA + CoA → Acetyl-CoA + Dodecanoyl-CoA (n-C12:0CoA) | cytosol | 2.3.1.9 | WP_039620123.1 or WP_039622622.1 | -
KAT7: 3-ketoacyl-CoA thiolase | 3-Oxohexadecanoyl-CoA + CoA → Acetyl-CoA + Tetradecanoyl-CoA (n-C14:0CoA) | cytosol | 2.3.1.9 | WP_039620123.1 or WP_039622622.1 | -
Growth: Biomass reaction | 0.000215957 10-Formyltetrahydrofolate + 0.497466 L-Alanine + 0.000215957 S-Adenosyl-L-methionine + 0.286451 L-Arginine + 0.233442 L-Asparagine + 0.233442 L-Aspartate + 52.4155 ATP + 0.00504062 Calcium + 0.00504062 Chloride + 0.000557809 CoA + 9.68419e-05 Co2+ + 0.129292 CTP + 0.000686609 Cu2+ + 0.0886878 L-Cysteine + 0.0253397 DATP + 0.0261638 DCTP + 0.0261638 DGTP + 0.0253397 DTTP + 0.000215957 FAD + 0.00650293 Fe2+ + 0.00756142 Fe3+ + 0.254849 L-Glutamine + 0.254849 L-Glutamate + 0.59329 Glycine + 0.208303 GTP + 47.0666 H2O + 0.0917461 L-Histidine + 0.281354 L-Isoleucine + 0.189029 Potassium + 0.436303 L-Leucine + 0.332324 L-Lysine + 0.148832 L-Methionine + 0.00840103 Magnesium + 0.000215957 5,10-Methylenetetrahydrofolate + 0.000669178 Mn2+ + 9.68419e-05 Menaquinol 8 + 0.00177318 NAD+ + 0.000432883 NADP+ + 0.179414 L-Phenylalanine + 0.214074 L-Proline + 0.000215957 Pyridoxal 5'-phosphate + 0.000215957 Riboflavin + 0.208977 L-Serine + 0.004201 Sulfate + 0.000215957 5,6,7,8-Tetrahydrofolate + 0.000215957 Thiamine diphosphate + 0.245675 L-Threonine + 0.0550478 L-Tryptophan + 0.133541 L-Tyrosine + 0.0968419 Undecaprenyl-diphospho-N-acetylmuramoyl-(N-acetylglucosamine)-L-ala-D-glu-meso-2,6-diaminopimeloyl-D-ala-D-ala + 0.139553 UTP + 0.409798 L-Valine + 0.000330231 Zinc → 52.2462 ADP + 52.2462 H+ + 52.242 Phosphate + 0.749462 Diphosphate | cytosol | - | - | -

Genes: WP_039621891.1, WP_039623652.1, WP_039623654.1, WP_039621395.1, WP_039621155.1, WP_039622949.1, WP_039620243.1, WP_039620123.1, WP_039622622.1, WP_039623555.1